Methane metabolism - Pseudoxanthomonas suwonensis 11-1
KEGG pathway psu00680
Organism: Pseudoxanthomonas suwonensis 11-1 (Prokaryotes > Bacteria > other Gammaproteobacteria > Pseudoxanthomonas)
Projected from a reference pathway through KEGG orthologs, so not all of it need apply to this organism.
Class: Metabolism > Energy metabolism

Methane is metabolized principally by methanotrophs and methanogens in the global carbon cycle. Methanotrophs consume methane as the only source of carbon, while methanogens produce methane as a metabolic byproduct. Methylotrophs, which are microorganisms that can obtain energy for growth by oxidizing one-carbon compounds, such as methanol and methane, are situated between methanotrophs and methanogens. Methanogens can obtain energy for growth by converting a limited number of substrates to methane under anaerobic conditions. Three types of methanogenic pathways are known: CO2 to methane, methanol to methane, and acetate to methane. Methanogens use 2-mercaptoethanesulfonate (CoM; coenzyme M) as the terminal methyl carrier in methanogenesis and have four enzymes for CoM biosynthesis. Coenzyme B-Coenzyme M heterodisulfide reductase (Hdr), requiring for the final reaction steps of methanogenic pathway, is divided into two types: cytoplasmic HdrABC in most methanogens and membrane-bound HdrED in Methanosarcina species. In methanotrophs and methyltrophs methane is oxidized to form formaldehyde, which is at the diverging point for further oxidation to CO2 for energy source and assimilation for biosynthesis. There are three pathways that convert formaldehyde to C2 or C3 compounds: serine pathway, ribulose monophosphate pathway, and xylulose monophosphate pathway. The first two pathways are found in prokaryotes and the third is found in yeast. As a special case of methylotrophs, various amines can be used as carbon sources in trimethylamine metabolism.

Serine biosynthesis, glycerate-3P => serine (module M00020, complete in this genome)
(1) 3-Phospho-D-glycerate => 3-Phosphonooxypyruvate. 3-Phospho-D-glycerate + NAD+ <=> 3-Phosphonooxypyruvate + NADH + H+ (R01513, EC 1.1.1.95). Catalysed by D-3-phosphoglycerate dehydrogenase / 2-oxoglutarate reductase: Psesu_1805.
(2) 3-Phosphonooxypyruvate => O-Phospho-L-serine. O-Phospho-L-serine + 2-Oxoglutarate <=> 3-Phosphonooxypyruvate + L-Glutamate (R04173, EC 2.6.1.52). Catalysed by phosphoserine aminotransferase: Psesu_1720.
(3) O-Phospho-L-serine => L-Serine. O-Phospho-L-serine + H2O <=> L-Serine + Orthophosphate (R00582, EC 3.1.3.3). Catalysed by phosphoserine phosphatase: Psesu_0658.

Further reactions
- Glycine => L-Serine. 5,10-Methylenetetrahydrofolate + Glycine + H2O <=> Tetrahydrofolate + L-Serine (R00945, EC 2.1.2.1). Catalysed by glycine hydroxymethyltransferase: Psesu_0616.
- 2-Phospho-D-glycerate <=> Phosphoenolpyruvate. 2-Phospho-D-glycerate <=> Phosphoenolpyruvate + H2O (R00658, EC 4.2.1.11). Catalysed by enolase 1/2/3: Psesu_0893.
- Phosphoenolpyruvate => Oxaloacetate. Orthophosphate + Oxaloacetate <=> H2O + Phosphoenolpyruvate + CO2 (R00345, EC 4.1.1.31). Catalysed by phosphoenolpyruvate carboxylase: Psesu_0497.
- Oxaloacetate => (S)-Malate. (S)-Malate + NAD+ <=> Oxaloacetate + NADH + H+ (R00342, EC 1.1.1.37). Catalysed by malate dehydrogenase: Psesu_2303.
- Acetate <=> Acetyl-CoA. ATP + Acetate + CoA <=> AMP + Diphosphate + Acetyl-CoA (R00235, EC 6.2.1.1). Catalysed by acetyl-CoA synthetase: Psesu_0239.
- (2R)-3-Sulfolactate => 3-Sulfopyruvate. (2R)-3-Sulfolactate + NAD+ <=> 3-Sulfopyruvate + NADH + H+ (R07136, EC 1.1.1.37). Catalysed by malate dehydrogenase: Psesu_2303.
- Glycerone phosphate <=> D-Fructose 1,6-bisphosphate. D-Fructose 1,6-bisphosphate <=> Glycerone phosphate + D-Glyceraldehyde 3-phosphate (R01068, EC 4.1.2.13). Catalysed by fructose-bisphosphate aldolase, class I: Psesu_0062, Psesu_2402.
- D-Fructose 6-phosphate => D-Fructose 1,6-bisphosphate. ATP + D-Fructose 6-phosphate <=> ADP + D-Fructose 1,6-bisphosphate (R00756, EC 2.7.1.11). Catalysed by ATP-dependent phosphofructokinase / diphosphate-dependent phosphofructokinase: Psesu_2636.
- L-Serine => 5,10-Methylenetetrahydromethanopterin. L-Serine + 5,6,7,8-Tetrahydromethanopterin <=> 5,10-Methylenetetrahydromethanopterin + Glycine + H2O (R09099, EC 2.1.2.1). Catalysed by glycine hydroxymethyltransferase: Psesu_0616.
- 2-Phospho-D-glycerate <=> 3-Phospho-D-glycerate (R01518, EC 5.4.2.11). Catalysed by 2,3-bisphosphoglycerate-dependent phosphoglycerate mutase: Psesu_1890.
- Pyruvate => Phosphoenolpyruvate. ATP + Pyruvate + H2O <=> AMP + Phosphoenolpyruvate + Orthophosphate (R00199, EC 2.7.9.2). Catalysed by pyruvate, water dikinase: Psesu_1439.
- S-(Hydroxymethyl)glutathione => S-Formylglutathione. S-(Hydroxymethyl)glutathione + NAD+ <=> S-Formylglutathione + NADH + H+ (R06983, EC 1.1.1.284). Catalysed by S-(hydroxymethyl)glutathione dehydrogenase / alcohol dehydrogenase: Psesu_2747.
- S-Formylglutathione => Formate. S-Formylglutathione + H2O <=> Formate + Glutathione (R00527, EC 3.1.2.12). Catalysed by S-formylglutathione hydrolase: Psesu_2745.

Compounds on the reference map, across all species
CO2; Pyruvate; Acetyl-CoA; Acetate; Oxaloacetate; Glycine; Glyoxylate; Formate; L-Serine; Formaldehyde; Phosphoenolpyruvate; L-Tyrosine; D-Fructose 6-phosphate; Tetrahydrofolate; Glycerone phosphate; D-Glyceraldehyde 3-phosphate; Methanol; 5,10-Methylenetetrahydrofolate; (S)-Malate; Hydroxypyruvate; Glycerone; 3-Phospho-D-glycerate; D-Ribulose 5-phosphate; Methylamine; Acetyl phosphate; D-Xylulose 5-phosphate; CO; D-Glycerate; 2-Oxoadipate; D-Fructose 1,6-bisphosphate; Tyramine; Dimethylamine; Trimethylamine; Sulfoacetaldehyde; 2-Phospho-D-glycerate; Methanofuran; Coenzyme F420; Formylmethanofuran; O-Phospho-L-serine; S-Formylglutathione; N-Methyl-L-glutamate; Reduced coenzyme F420; Trimethylamine N-oxide; 5,6,7,8-Tetrahydromethanopterin; 5-Formyl-5,6,7,8-tetrahydromethanopterin; Methane; 3-Phosphonooxypyruvate; Coenzyme M; 2-(Methylthio)ethanesulfonate; 5,10-Methenyltetrahydromethanopterin; L-Malyl-CoA; 5,10-Methylenetetrahydromethanopterin; 5-Methyl-5,6,7,8-tetrahydromethanopterin; Coenzyme B; 5-Amino-6-(1-D-ribitylamino)uracil; Coenzyme M 7-mercaptoheptanoylthreonine-phosphate heterodisulfide; 3-Sulfopyruvate; D-arabino-Hex-3-ulose 6-phosphate; (2R)-O-Phospho-3-sulfolactate; (2R)-3-Sulfolactate; S-(Hydroxymethyl)glutathione; (R)-(Homo)2-citrate; 2-Oxopimelate; 2-Oxosuberate; 7-Oxoheptanoic acid; 7-Mercaptoheptanoic acid; 7-Mercaptoheptanoylthreonine; (-)-threo-Iso(homo)2-citrate; (R)-(Homo)3-citrate; (-)-threo-Iso(homo)3-citrate; 5-Methyl-H4SPT; Tetrahydrosarcinapterin; Coenzyme F420-3; Coenzyme F420-1; Coenzyme F420-0; 7,8-Didemethyl-8-hydroxy-5-deazariboflavin; (2S)-Lactyl-2-diphospho-5'-guanosine; (2S)-2-Phospholactate; cis-(Homo)2-aconitate; cis-(Homo)3-aconitate; gamma-Glutamyltyramine; (5-Formylfuran-3-yl)methyl phosphate; [5-(Aminomethyl)furan-3-yl]methyl phosphate; [5-(Aminomethyl)furan-3-yl]methyl diphosphate; (4-{4-[2-(gamma-L-Glutamylamino)ethyl]phenoxymethyl}furan-2-yl)methanamine; 5-Amino-5-(4-hydroxybenzyl)-6-(D-ribitylimino)-5,6-dihydrouracil; Dehydro coenzyme F420-0; Enolpyruvoyl-2-diphospho-5'-guanosine

Modules complete in this genome
- Serine biosynthesis, glycerate-3P => serine (M00020)

Related pathways
- Glycolysis / Gluconeogenesis; Pentose phosphate pathway; Glycine, serine and threonine metabolism; Lysine biosynthesis; Glyoxylate and dicarboxylate metabolism; Other carbon fixation pathways; Riboflavin metabolism; Folate biosynthesis; Nitrogen metabolism; Sulfur metabolism
